Secondary Metabolites: Valine and L-Leucine Biosynthesis from Pyruvate (SMP0457485)

Organism: Veillonella dispar ATCC 17748
Category: Metabolite Pathway / Metabolic
Propagated by homology from SMP0000994

Summary:
The biosynthesis of Valine and L-leucine from pyruvic acid starts with pyruvic acid interacting with a hydrogen ion through a acetolactate synthase / acetohydroxybutanoate synthase resulting in a release of a carbon dioxide, a (S)-2-acetolactate. The latter compound then interacts with a hydrogen ion through a NADPH-driven acetohydroxy acid isomeroreductase resulting in the release of a NADP, a (R) 2,3-dihydroxy-3-methylvalerate. The latter compound is then dehydrated by a dihydroxy acid dehydratase resulting in the release of a water molecule an 3-methyl-2-oxovaleric acid. The 3-methyl-2-oxovaleric acid can produce an L-valine by interacting with a L-glutamic acid through a Valine Transaminase resulting in the release of a Oxoglutaric acid and a L-valine. The 3-methyl-2-oxovaleric acid then interacts with an acetyl-CoA and a water molecule through a 2-isopropylmalate synthase resulting in the release of a hydrogen ion, a Coenzyme A and a 2-Isopropylmalic acid. The isopropylimalic acid is then hydrated by interacting with a isopropylmalate isomerase resulting in a 3-isopropylmalate. This compound then interacts with an NAD driven 3-isopropylmalate dehydrogenase resulting in a NADH, a hydrogen ion and a 2-isopropyl-3-oxosuccinate. The latter compound then interacts with hydrogen ion spontaneously resulting in a carbon dioxide and a ketoleucine. The ketoleucine then interacts with a L-glutamic acid through a branched-chain amino-acid aminotransferase resulting in the oxoglutaric acid and L-leucine.

Reactions among these elements:
1. 2 Pyruvic acid => (S)-2-Acetolactate + Carbon dioxide; catalyst: acetolactate synthase
2. 3-Isopropylmalate + NAD => NADH + Hydrogen Ion + 2-Isopropyl-3-oxosuccinate; catalyst: 3-isopropylmalate dehydrogenase
3. 2-Isopropyl-3-oxosuccinate + Hydrogen Ion => Carbon dioxide + Ketoleucine
4. NAD + Coenzyme A + Pyruvic acid => Acetyl-CoA + Carbon dioxide + NADH
5. 3-Methyl-2-oxovaleric acid + Water + Acetyl-CoA => Coenzyme A + Hydrogen Ion + 2-Isopropylmalic acid; catalyst: 2-isopropylmalate synthase

Proteins:
Ketol-acid reductoisomerase (NADP(+)); Dihydroxy-acid dehydratase; 2-isopropylmalate synthase; 3-isopropylmalate dehydratase large subunit; 3-isopropylmalate dehydratase small subunit; Pyruvate dehydrogenase; 3-isopropylmalate dehydrogenase

Genes in the diagram:
ilvB, ilvN, ilvC, ilvD, leuA, ilvE, leuC, leuD

Compounds and other labels in the diagram:
(R) 2,3-Dihydroxy-3-methylvalerate; (S)-2-Acetolactate; 2-Isopropyl-3-oxosuccinate; 2-Isopropylmalic acid; 3-Hydroxy-3-methyl-2-oxobutanoic acid; 3-Isopropylmalate; 3-isopropylmalate dehydratase small subunit ; 3-isopropylmalate dehydrogenase ; 3-Methyl-2-oxovaleric acid; Acetyl-CoA; Carbon dioxide; Coenzyme A; Hydrogen Ion; Isopropylmaleate; Ketoleucine; L-Glutamic acid; L-Leucine; L-Valine; NAD; NADH; NADP; NADPH; Oxoglutaric acid; Pyruvic acid; Water